One subsystem of Path2Models BMID000000141765, a genome-scale metabolic model of Pseudoalteromonas sp. (strain SM9913): 30 reactions and 35 genes.
The model assigns no subsystems; reactions are grouped by the KEGG pathway of their KEGG reaction, so a group may be only a fragment of its pathway. Arrows are two-way because the pipeline did not curate directions.

- H2O + D-glyceraldehyde 3-phosphate + L-tryptophan zwitterion <=> L-serine + (1S,2R)-1-C-(indol-3-yl)glycerol 3-phosphate(2-) in the intracellular. L-serine hydro-lyase [adding 1-C-(indol-3-yl)glycerol 3-phosphate; L-tryptophan and glyceraldehyde-3-phosphate-forming] (EC 4.2.1.20), encoded by PSM_A1707 or PSM_A1708 or MetaCyc_GH93_1726_MONOMER or MetaCyc_GH93_1727_MONOMER.
- indole + D-glyceraldehyde 3-phosphate <=> (1S,2R)-1-C-(indol-3-yl)glycerol 3-phosphate(2-) in the intracellular. (1S,2R)-1-C-(indol-3-yl)glycerol 3-phosphate D-glyceraldehyde-3-phosphate-lyase (EC 4.1.2.8, 4.2.1.20), encoded by PSM_A1708 or MetaCyc_GH93_1726_MONOMER or MetaCyc_GH93_1727_MONOMER.
- H(+) + 1-(2-carboxylatophenylamino)-1-deoxy-D-ribulose 5-phosphate(3-) <=> CO(2) + H2O + (1S,2R)-1-C-(indol-3-yl)glycerol 3-phosphate(2-) in the intracellular. 1-(2-Carboxyphenylamino)-1-deoxy-D-ribulose-5-phosphate carboxy-lyase(cyclizing) (EC 4.1.1.48), encoded by PSM_A1706 or MetaCyc_GH93_1725_MONOMER.
- H(+) + prephenate <=> CO(2) + H2O + keto-phenylpyruvate in the intracellular. prephenate hydro-lyase (decarboxylating; phenylpyruvate-forming) (EC 1.3.1.12, 4.2.1.51, 4.2.1.91), encoded by PSM_A1021.
- H(+) + L-arogenate(1-) <=> CO(2) + H2O + L-phenylalanine in the intracellular. L-arogenate hydro-lyase (decarboxylating; L-phenylalanine-forming) (EC 4.2.1.51, 4.2.1.91), encoded by PSM_A1021.
- prephenate + NAD(+) <=> NADH(2-) + CO(2) + 3-(4-hydroxyphenyl)pyruvate in the intracellular. Prephenate:NAD+ oxidoreductase(decarboxylating) (EC 1.3.1.12, 1.3.1.43, 1.3.1.52), encoded by PSM_A1020 or MetaCyc_GH93_1035_MONOMER.
- 2-oxoglutarate + L-tyrosine zwitterion <=> 3-(4-hydroxyphenyl)pyruvate + L-glutamate in the intracellular. L-tyrosine:2-oxoglutarate aminotransferase (EC 2.6.1.1, 2.6.1.5, 2.6.1.57, 2.6.1.9), encoded by PSM_A1026 or PSM_B0571 or MetaCyc_GH93_1041_MONOMER.
- CO(2) + 3-(4-hydroxyphenyl)pyruvate + NADPH <=> NADP(+) + prephenate in the intracellular. Prephenate:NADP+ oxidoreductase(decarboxylating) (EC 1.3.1.13, 1.3.1.43), encoded by PSM_A1020 or MetaCyc_GH93_1035_MONOMER.
- H(+) + NADPH + 3-Dehydroshikimate <=> NADP(+) + shikimate in the intracellular. Shikimate:NADP+ 3-oxidoreductase (EC 1.1.1.25, 1.1.1.282), encoded by PSM_A0037 or MetaCyc_GH93_36_MONOMER.
- H(+) + 3-phosphoshikimate + ADP <=> ATP + shikimate in the intracellular. ATP:shikimate 3-phosphotransferase (EC 2.7.1.71), encoded by PSM_A0310 or MetaCyc_GH93_317_MONOMER.
- 3-Dehydroshikimate + pyrroloquinoline quinol(3-) <=> pyrroloquinoline quinone + shikimate in the intracellular. Shikimate:pyrroloquinoline-quinone 3-oxidoreductase (EC 1.1.5.8, 1.1.99.25), encoded by PSM_A0037.
- H(+) + NADH(2-) + 3-Dehydroshikimate <=> shikimate + NAD(+) in the intracellular. shikimate:NAD+ 3-oxidoreductase (EC 1.1.1.-, 1.1.1.25, 1.1.1.282), encoded by PSM_A0037.
- H2O + NAD(+) + L-phenylalanine <=> H(+) + NADH(2-) + NH4(+) + keto-phenylpyruvate in the intracellular. L-phenylalanine:NAD+ oxidoreductase (deaminating) (EC 1.4.1.20, 1.4.1.9), encoded by PSM_A1026 or PSM_B0571.
- H(+) + anthranilate + H2O + pyruvate <=> NH4(+) + chorismate(2-) in the intracellular. chorismate pyruvate-lyase (amino-accepting; anthranilate-forming) (EC 4.1.3.27), encoded by PSM_A1703 or PSM_A1704.
- chorismate(2-) + phosphate <=> 5-O-(1-carboxylatovinyl)-3-phosphonatoshikimate in the intracellular. 5-O-(1-Carboxyvinyl)-3-phosphoshikimate phosphate-lyase (chorismate-forming) (EC 4.2.3.5), encoded by PSM_A1047 or MetaCyc_GH93_1062_MONOMER.
- 3-phosphoshikimate + phosphoenolpyruvate <=> 5-O-(1-carboxylatovinyl)-3-phosphonatoshikimate + phosphate in the intracellular. Phosphoenolpyruvate:3-phosphoshikimate 5-O-(1-carboxyvinyl)-transferase (EC 2.5.1.19), encoded by PSM_A1466 or MetaCyc_GH93_1489_MONOMER.
- H(+) + anthranilate + pyruvate + L-glutamate <=> chorismate(2-) + L-glutamine zwitterion in the intracellular. Chorismate pyruvate-lyase (amino-accepting) (EC 4.1.3.27), encoded by PSM_A1703 or PSM_A1704 or MetaCyc_GH93_792_MONOMER or MetaCyc_GH93_1722_MONOMER or MetaCyc_GH93_1723_MONOMER.
- chorismate(2-) <=> prephenate in the intracellular. Chorismate pyruvatemutase (EC 5.4.99.5), encoded by PSM_A1020 or PSM_A1021 or MetaCyc_GH93_1035_MONOMER or MetaCyc_GH93_1036_MONOMER.
- H2O + dioxygen + L-phenylalanine <=> NH4(+) + keto-phenylpyruvate + hydrogen peroxide in the intracellular. L-Phenylalanine:oxygen oxidoreductase (deaminating) (EC 1.4.3.2), encoded by PSM_A1026 or PSM_B0571.
- H(+) + H2O + dioxygen + L-tyrosine zwitterion <=> H(+) + NH4(+) + 3-(4-hydroxyphenyl)pyruvate + hydrogen peroxide in the intracellular. L-Tyrosine:oxygen oxidoreductase (deaminating) (EC 1.4.3.2), encoded by PSM_A1026 or PSM_B0571.
- pyruvate + L-tyrosine zwitterion <=> 3-(4-hydroxyphenyl)pyruvate + L-alanine zwitterion in the intracellular. L-tyrosine:pyruvate aminotransferase (EC 2.6.1.58), encoded by PSM_A1026 or PSM_B0571.
- pyruvate + L-phenylalanine <=> keto-phenylpyruvate + L-alanine zwitterion in the intracellular. L-phenylalanine:pyruvate aminotransferase (EC 2.6.1.58), encoded by PSM_A1026 or PSM_B0571.
- 2-oxoglutarate + L-phenylalanine <=> keto-phenylpyruvate + L-glutamate in the intracellular. L-Phenylalanine:2-oxoglutarate aminotransferase (EC 2.6.1.1, 2.6.1.24, 2.6.1.42, 2.6.1.5, 2.6.1.57, 2.6.1.58, 2.6.1.60, 2.6.1.7, 2.6.1.9), encoded by PSM_B0571 or PSM_A1026 or MetaCyc_GH93_1041_MONOMER.
- 5,6,7,8-tetrahydrobiopterin + dioxygen + L-phenylalanine <=> H2O + D-erythro-7,8-dihydrobiopterin + L-tyrosine zwitterion in the intracellular. L-Phenylalanine,tetrahydrobiopterin:oxygen oxidoreductase (4-hydroxylating) (EC 1.14.16.1), encoded by PSM_A2107.
- H2O + L-tryptophan zwitterion <=> indole + L-serine in the intracellular. L-serine hydro-lyase (adding indole; L-tryptophan-forming) (EC 4.2.1.122, 4.2.1.20), encoded by PSM_A1707 or PSM_A1708 or MetaCyc_GH93_1726_MONOMER or MetaCyc_GH93_1727_MONOMER.
- H2O + D-erythrose 4-phosphate(2-) + phosphoenolpyruvate <=> 7-phospho-2-dehydro-3-deoxy-D-arabino-heptonate + phosphate in the intracellular. Phosphoenolpyruvate:D-erythrose-4-phosphate C-(1-carboxyvinyl)transferase (phosphate hydrolysing, 2-carboxy-2-oxoethyl-forming) (EC 2.5.1.54, 4.1.2.15), encoded by PSM_B0638 or MetaCyc_GH93_3813_MONOMER.
- (-)-3-dehydroquinate + phosphate <=> 7-phospho-2-dehydro-3-deoxy-D-arabino-heptonate in the intracellular. 2-Dehydro-3-deoxy-D-arabino-heptonate 7-phosphate phosphate-lyase (cyclyzing) (EC 4.2.3.4, 4.6.1.3), encoded by PSM_A0311 or MetaCyc_GH93_318_MONOMER.
- anthranilate + 5-phosphoribosyl diphosphate <=> diphosphate(3-) + N-(5-phosphonato-beta-D-ribosyl)anthranilate in the intracellular. N-(5-Phospho-D-ribosyl)anthranilate:pyrophosphate phosphoribosyl-transferase (EC 2.4.2.18), encoded by PSM_A1705 or MetaCyc_GH93_1724_MONOMER.
- N-(5-phosphonato-beta-D-ribosyl)anthranilate <=> 1-(2-carboxylatophenylamino)-1-deoxy-D-ribulose 5-phosphate(3-) in the intracellular. N-(5-Phospho-beta-D-ribosyl)anthranilate ketol-isomerase (EC 5.3.1.24), encoded by PSM_A1706 or MetaCyc_GH93_1725_MONOMER.
- H2O + 3-Dehydroshikimate <=> (-)-3-dehydroquinate in the intracellular. 3-Dehydroquinate hydro-lyase (EC 4.2.1.10), encoded by PSM_A2827 or MetaCyc_GH93_2863_MONOMER.

Subsystem: Phenylalanine, tyrosine and tryptophan biosynthesis